3,4-dihydroxybenzoate biosynthesis in Verticillium longisporum

Class: Aromatic compound metabolism. Proteins placed by automatic annotation (unreviewed entries).

Sub-pathway: 3,4-dihydroxybenzoate from 3-dehydroquinate
Step 1 of 2: 3-dehydroquinate dehydratase (EC 4.2.1.10). Genes: qutE (BN1708_002897, A0A0G4L4D2)
  3-dehydroquinate = 3-dehydroshikimate + H2O [RHEA:21096]
